A KEGG organism pathway
Organism: Hordeum vulgare subsp. vulgare (domesticated barley) (Eukaryotes > Plants > Monocots > Grass family)
Genes are placed on KEGG's reference pathway by orthology. The organism may not use every step.

Genes
* 123427825: ubiquitin-60S ribosomal protein L40-like [K02927]
* 123450654: ubiquitin-like [K02927]
* 123397284: S-phase kinase-associated protein 1 [K03094]
* 123397286: S-phase kinase-associated protein 1 [K03094]
* 123397287: S-phase kinase-associated protein 1 [K03094]
* 123397288: S-phase kinase-associated protein 1 [K03094]
* 123397289: S-phase kinase-associated protein 1 [K03094]
* 123397621: S-phase kinase-associated protein 1 [K03094]
* 123398105: S-phase kinase-associated protein 1 [K03094]
* 123399112: S-phase kinase-associated protein 1 [K03094]
* 123399113: S-phase kinase-associated protein 1 [K03094]
* 123399118: S-phase kinase-associated protein 1 [K03094]
* 123399124: S-phase kinase-associated protein 1 [K03094]
* 123399656: S-phase kinase-associated protein 1 [K03094]
* 123406004: S-phase kinase-associated protein 1 [K03094]
* 123406367: S-phase kinase-associated protein 1 [K03094]
* 123409052: S-phase kinase-associated protein 1 [K03094]
* 123410115: S-phase kinase-associated protein 1 [K03094]
* 123410390: S-phase kinase-associated protein 1 [K03094]
* 123411148: S-phase kinase-associated protein 1 [K03094]
* 123411201: S-phase kinase-associated protein 1 [K03094]
* 123411539: S-phase kinase-associated protein 1 [K03094]
* 123412940: S-phase kinase-associated protein 1 [K03094]
* 123412991: S-phase kinase-associated protein 1 [K03094]
* 123412992: S-phase kinase-associated protein 1 [K03094]
* 123412993: S-phase kinase-associated protein 1 [K03094]
* 123412994: S-phase kinase-associated protein 1 [K03094]
* 123413175: S-phase kinase-associated protein 1 [K03094]
* 123428871: S-phase kinase-associated protein 1 [K03094]
* 123431073: S-phase kinase-associated protein 1 [K03094]
* 123431074: S-phase kinase-associated protein 1 [K03094]
* 123431076: S-phase kinase-associated protein 1 [K03094]
* 123431077: S-phase kinase-associated protein 1 [K03094]
* 123431078: S-phase kinase-associated protein 1 [K03094]
* 123431079: S-phase kinase-associated protein 1 [K03094]
* 123431080: S-phase kinase-associated protein 1 [K03094]
* 123431081: S-phase kinase-associated protein 1 [K03094]
* 123431082: S-phase kinase-associated protein 1 [K03094]
* 123431084: S-phase kinase-associated protein 1 [K03094]
* 123431086: S-phase kinase-associated protein 1 [K03094]
* 123431091: S-phase kinase-associated protein 1 [K03094]
* 123431094: S-phase kinase-associated protein 1 [K03094]
* 123431096: S-phase kinase-associated protein 1 [K03094]
* 123431100: S-phase kinase-associated protein 1 [K03094]
* 123440609: S-phase kinase-associated protein 1 [K03094]
* 123440617: S-phase kinase-associated protein 1 [K03094]
* 123441300: S-phase kinase-associated protein 1 [K03094]
* 123442188: S-phase kinase-associated protein 1 [K03094]
* 123450161: S-phase kinase-associated protein 1 [K03094]
* 123451807: S-phase kinase-associated protein 1 [K03094]
* 123452072: S-phase kinase-associated protein 1 [K03094]
* 123453051: S-phase kinase-associated protein 1 [K03094]
* 123441002: anaphase-promoting complex subunit 1 [K03348]
* 123427046: anaphase-promoting complex subunit 2 [K03349]
* 123406944: anaphase-promoting complex subunit 3 [K03350]
* 123399933: anaphase-promoting complex subunit 5 [K03352]
* 123449209: anaphase-promoting complex subunit 6 [K03353]
* 123425353: anaphase-promoting complex subunit 7 [K03354]
* 123401917: anaphase-promoting complex subunit 8 [K03355]
* 123402745: E3 ubiquitin-protein ligase RBX1-like [K03868; EC 2.3.2.32]
* 123448237: elongin-C [K03872]
* 123425032: elongin-B [K03873]
* 123404423: E3 ubiquitin-protein ligase SINAT2-like [K04506; EC 2.3.2.27]
* 123407573: uncharacterized protein LOC123407573 [K04506; EC 2.3.2.27]
* 123424892: E3 ubiquitin-protein ligase DIS1 [K04506; EC 2.3.2.27]
* 123439211: E3 ubiquitin-protein ligase SINA-like 7 [K04506; EC 2.3.2.27]
* 123439215: E3 ubiquitin-protein ligase SINA-like 7 [K04506; EC 2.3.2.27]
* 123441292: E3 ubiquitin-protein ligase SINA-like 3 [K04506; EC 2.3.2.27]
* 123451206: uncharacterized protein LOC123451206 isoform X1 [K04506; EC 2.3.2.27]
* 123445295: ubiquitin-conjugating enzyme (huntingtin interacting protein 2) [K04649; EC 2.3.2.23]
* 123413595: E3 SUMO-protein ligase PIAS1 [K04706; EC 2.3.2.-]
* 123443502: ubiquitin-conjugating enzyme E2 C [K06688; EC 2.3.2.23]
* 123398194: ubiquitin-conjugating enzyme E2 D [K06689; EC 2.3.2.23]
* 123402149: ubiquitin-conjugating enzyme E2 D [K06689; EC 2.3.2.23]
* 123407329: ubiquitin-conjugating enzyme E2 D [K06689; EC 2.3.2.23]
* 123428296: ubiquitin-conjugating enzyme E2 D [K06689; EC 2.3.2.23]
* 123444007: ubiquitin-conjugating enzyme E2 D [K06689; EC 2.3.2.23]
* 123444640: ubiquitin-conjugating enzyme E2 D [K06689; EC 2.3.2.23]
* 123444715: ubiquitin-conjugating enzyme E2 D [K06689; EC 2.3.2.23]
* 123406377: polyubiquitin [K08770]
* 123407419: polyubiquitin-like [K08770]
* 123409536: polyubiquitin-B-like [K08770]
* 123442607: DNA damage-binding protein 2 [K10140]
* 123444848: DNA excision repair protein ERCC-8 [K10570]
* 123443632: de-etiolated-1 [K10571]
* 123449877: SUMO-conjugating enzyme SCE1-like [K10577]
* 123448820: ubiquitin-conjugating enzyme E2 J1 [K10578; EC 2.3.2.23]
* 123402750: ubiquitin-conjugating enzyme E2 22-like [K10583; EC 2.3.2.23]
* 123411811: ubiquitin-conjugating enzyme E2 22-like [K10583; EC 2.3.2.23]
* 123447147: ubiquitin-protein ligase E3 B [K10588; EC 2.3.2.26]
* 123426191: ubiquitin-protein ligase E3 C [K10589; EC 2.3.2.26]
* 123396087: E3 ubiquitin-protein ligase UPL4-like [K10590; EC 2.3.2.26]
* 123399924: E3 ubiquitin-protein ligase HUWE1 [K10592; EC 2.3.2.26]
* 123413079: ubiquitin conjugation factor E4 B [K10597; EC 2.3.2.27]
* 123449409: peptidyl-prolyl cis-trans isomerase-like 2 [K10598; EC 5.2.1.8]
* 123407184: E3 ubiquitin-protein ligase synoviolin [K10601; EC 2.3.2.27]
* 123447643: E3 ubiquitin-protein ligase FANCL [K10606; EC 2.3.2.27]
* 123452590: cullin 4 [K10609]
* 123452613: DNA damage-binding protein 1 [K10610]
* 123407883: ubiquitin-like 1-activating enzyme E1 A [K10684; EC 6.2.1.45]
* 123425499: ubiquitin-like 1-activating enzyme E1 B [K10685; EC 6.2.1.45]
* 123443507: NEDD8-activating enzyme E1 [K10686; EC 6.2.1.64]
* 123425160: anaphase-promoting complex subunit 13 [K12456]
* 123425581: ubiquitin-conjugating enzyme E2 E [K20217; EC 2.3.2.23]

The pathway described above: Ubiquitin mediated proteolysis - Hordeum vulgare subsp. vulgare (domesticated barley)
KEGG pathway hvg04120
Class: Genetic Information Processing > Folding, sorting and degradation
